UDP-N-acetyl-D-glucosamine biosynthesis II

Organism: Cicer arietinum ICC4958
Source: Carietinum_icc4958Cyc enzyme list, placed on PMN pathways by enzyme name (computationally predicted pathway/genome database)

Reactions in order:
1. D-glucopyranose + ATP => D-glucopyranose 6-phosphate + ADP + H+ (EC 2.7.1.1, 2.7.1.2; GLUCOKIN-RXN)
   enzyme: hexokinase, encoded by Ca_19183, Ca_13334, Ca_24176, Ca_26944, Ca_15645, Ca_08444, Ca_21792, Ca_23096
   enzyme: glucokinase, encoded by Ca_18330
2. α-D-glucose 6-phosphate <=> β-D-fructofuranose 6-phosphate (EC 5.3.1.9; PGLUCISOM-RXN)
   enzyme: glucose-6-phosphate isomerase, encoded by Ca_04028, Ca_04882
3. L-glutamine + β-D-fructofuranose 6-phosphate <=> L-glutamate + D-glucosamine 6-phosphate (EC 2.6.1.16; L-GLN-FRUCT-6-P-AMINOTRANS-RXN)
   no enzyme is linked to this step in the database
4. D-glucosamine 6-phosphate + acetyl-CoA => N-acetyl-D-glucosamine 6-phosphate + H+ + coenzyme A (EC 2.3.1.4; GLUCOSAMINEPNACETYLTRANS-RXN)
   enzyme: glucosamine-6-phosphate acetyltransferase, encoded by Ca_07854, Ca_28425, Ca_28816
5. N-acetyl-D-glucosamine 6-phosphate => N-acetyl-α-D-glucosamine 1-phosphate (EC 5.4.2.3; PHOSACETYLGLUCOSAMINEMUT-RXN)
   enzyme: phosphoacetylglucosamine mutase, encoded by Ca_22688
6. UTP + N-acetyl-α-D-glucosamine 1-phosphate + H+ => UDP-N-acetyl-α-D-glucosamine + diphosphate (EC 2.7.7.23; NAG1P-URIDYLTRANS-RXN)
   enzyme: N-acetylglucosamine-1-phosphate uridyltransferase, encoded by Ca_16467, Ca_21810

Genes (17): Ca_19183, Ca_13334, Ca_24176, Ca_26944, Ca_15645, Ca_08444, Ca_21792, Ca_18330, Ca_23096, Ca_04028, Ca_04882, Ca_07854, Ca_28425, Ca_28816, Ca_22688, Ca_16467, Ca_21810

Identifier: UDPNACETYLGALSYN-PWY
Synonyms: UDP-N-acetylgalactosamine biosynthesis; hexosamine biosynthetic pathway
Pathway class: UDP-N-acetyl-D-glucosamine Biosynthesis
Evidence in the reference record: computational

Summary (from the reference record of this pathway):
General Information: UDP-N-acetyl-α-D-glucosamine (UDP-GlcNAc) plays an important role in protein and lipid glycosylation in eukaryotes. The glycans on cell surface glycoproteins are instrumental for cell-cell or cell-matrix interactions, although their exact function is poorly understood [PMID 8278542]. Asn (N)-linked glycans (N-glycans) are components of most membrane-associated and secreted proteins in eukaryotic cells. N-glycans are assembled by the initial step of the transfer of a synthesized dolichol-linked oligosaccharide precursor en bloc to a nascent polypeptide chain in the endoplasmic reticulum (see dolichyl-diphosphooligosaccharide biosynthesis) [PMID 17138701]. UDP-GlcNAc also involves the generation of glycosylphosphatidylinositol linkers for anchoring a variety of cell surface molecules to the plasma membrane. Glycosylphosphatidylinositol assembly initiates with the transfer of GlcNAc from UDP-GlcNAc to an L-1-phosphatidyl-inositol (see reaction an L-1-phosphatidyl-inositol + UDP-N-acetyl-α-D-glucosamine = a 6-(N-acetyl-α-D-glucosaminyl)-1-phosphatidyl-1D-myo-inositol + UDP + H+) [PMID 15772281], which is catalyzed by O-linked N-acetylglucosamine transferases (OGTs). OGT activity is required during gametogenesis and embryogenesis [PMID 12136030]. Generation of UDP-GlcNAc is possible by both de novo synthesis (this pathway) and salvage pathways, and the respective enzymes have been identified. In Arabidopsis, enzymes have been predicted to catalyze all the steps of this pathway, but their catalytic activities remain to be ascertained.
